L-lysine biosynthesis via DAP pathway in Thalassovita litoralis

Class: Amino-acid biosynthesis. Proteins placed by automatic annotation (unreviewed entries).

Sub-pathway: (S)-tetrahydrodipicolinate from L-aspartate
Step 1 of 4: aspartate kinase (EC 2.7.2.4). Genes: SAMN06265173_12236 (A0A521F0S3)
  L-aspartate + ATP = 4-phospho-L-aspartate + ADP [RHEA:23776]
Step 2 of 4: aspartate-semialdehyde dehydrogenase (EC 1.2.1.11). Genes: asd (SAMN06265173_10664, A0A521CD49)
  L-aspartate 4-semialdehyde + phosphate + NADP(+) = 4-phospho-L-aspartate + NADPH + H(+) [RHEA:24284]
Step 3 of 4: 4-hydroxy-tetrahydrodipicolinate synthase (EC 4.3.3.7). Genes: dapA (SAMN06265173_106114, A0A521CEY7)
  L-aspartate 4-semialdehyde + pyruvate = (2S,4S)-4-hydroxy-2,3,4,5-tetrahydrodipicolinate + H2O + H(+) [RHEA:34171]
Step 4 of 4: 4-hydroxy-tetrahydrodipicolinate reductase (EC 1.17.1.8). Genes: dapB (SAMN06265173_10688, A0A521CE99)
  (S)-2,3,4,5-tetrahydrodipicolinate + NAD(+) + H2O = (2S,4S)-4-hydroxy-2,3,4,5-tetrahydrodipicolinate + NADH + H(+) [RHEA:35323]
  (S)-2,3,4,5-tetrahydrodipicolinate + NADP(+) + H2O = (2S,4S)-4-hydroxy-2,3,4,5-tetrahydrodipicolinate + NADPH + H(+) [RHEA:35331]

Sub-pathway: LL-2,6-diaminopimelate from (S)-tetrahydrodipicolinate (succinylase route)
Step 1 of 3: 2,3,4,5-tetrahydropyridine-2,6-dicarboxylate N-succinyltransferase (EC 2.3.1.117). Genes: dapD (SAMN06265173_101226, A0A521AKW4)
  (S)-2,3,4,5-tetrahydrodipicolinate + succinyl-CoA + H2O = (S)-2-succinylamino-6-oxoheptanedioate + CoA [RHEA:17325]
Step 3 of 3: succinyl-diaminopimelate desuccinylase (EC 3.5.1.18). Genes: dapE (SAMN06265173_101258, A0A521AM17)
  N-succinyl-(2S,6S)-2,6-diaminopimelate + H2O = (2S,6S)-2,6-diaminopimelate + succinate [RHEA:22608]

Sub-pathway: DL-2,6-diaminopimelate from LL-2,6-diaminopimelate
Step 1 of 1: diaminopimelate epimerase (EC 5.1.1.7). Genes: dapF (SAMN06265173_101184, A0A521AIW2)
  (2S,6S)-2,6-diaminopimelate = meso-2,6-diaminopimelate [RHEA:15393]

Sub-pathway: L-lysine from DL-2,6-diaminopimelate
Step 1 of 1: diaminopimelate decarboxylase (EC 4.1.1.20). Genes: lysA (SAMN06265173_10999, A0A521D7Z3)
  meso-2,6-diaminopimelate + H(+) = L-lysine + CO2 [RHEA:15101]
